MapMan bin: Photosynthesis > photophosphorylation > photosystem II > repair and reassembly cycle > stabilizing factor (ELIP)
Species: Brassica oleracea
Database: MapMan bin assignment (PLAZA 5.0)
Identifier: 1.1.1.4.3
Parent bin: Photosynthesis > photophosphorylation > photosystem II > repair and reassembly cycle

Genes assigned to this bin (4):
- BolC5t32769H
- BolC1t04095H
- BolC1t02785H
- BolC3t17545H
